A KEGG organism pathway
Organism: Xanthobacter versatilis (Prokaryotes > Bacteria > Alphaproteobacteria > Xanthobacter)
Projected from a reference pathway through KEGG orthologs, so not all of it need apply to this organism.

[Reaction sequence 1]
Step 1: GTP => Formamidopyrimidine nucleoside triphosphate. GTP + H2O <=> Formamidopyrimidine nucleoside triphosphate (R00428, EC 3.5.4.16). Catalysed by GTP cyclohydrolase IA: Xaut_1649.
Step 2: Formamidopyrimidine nucleoside triphosphate => 2,5-Diaminopyrimidine nucleoside triphosphate. Formamidopyrimidine nucleoside triphosphate + H2O <=> 2,5-Diaminopyrimidine nucleoside triphosphate + Formate (R05046, EC 3.5.4.16). Catalysed by GTP cyclohydrolase IA: Xaut_1649.
Step 3: 2,5-Diaminopyrimidine nucleoside triphosphate <=> 2,5-Diamino-6-(5'-triphosphoryl-3',4'-trihydroxy-2'-oxopentyl)-amino-4-oxopyrimidine (R05048, EC 3.5.4.16). Catalysed by GTP cyclohydrolase IA: Xaut_1649.
Step 4: 2,5-Diamino-6-(5'-triphosphoryl-3',4'-trihydroxy-2'-oxopentyl)-amino-4-oxopyrimidine => 7,8-Dihydroneopterin 3'-triphosphate. 7,8-Dihydroneopterin 3'-triphosphate + H2O <=> 2,5-Diamino-6-(5'-triphosphoryl-3',4'-trihydroxy-2'-oxopentyl)-amino-4-oxopyrimidine (R04639, EC 3.5.4.16). Catalysed by GTP cyclohydrolase IA: Xaut_1649.
Step 5: 7,8-Dihydroneopterin 3'-triphosphate => 6-Carboxy-5,6,7,8-tetrahydropterin. 7,8-Dihydroneopterin 3'-triphosphate + H2O <=> 6-Carboxy-5,6,7,8-tetrahydropterin + Acetaldehyde + Triphosphate (R09959, EC 4.1.2.50). Catalysed by 6-pyruvoyltetrahydropterin/6-carboxytetrahydropterin synthase: Xaut_3191.
Step 6: 6-Carboxy-5,6,7,8-tetrahydropterin => 7-Carboxy-7-carbaguanine. 6-Carboxy-5,6,7,8-tetrahydropterin <=> 7-Carboxy-7-carbaguanine + Ammonia (R10002, EC 4.3.99.3). Catalysed by 7-carboxy-7-deazaguanine synthase: Xaut_3190.
Step 7: 7-Carboxy-7-carbaguanine => 7-Cyano-7-carbaguanine. 2 ATP + Ammonia + 7-Carboxy-7-carbaguanine <=> 2 AMP + 2 Diphosphate + 7-Cyano-7-carbaguanine (R09978, EC 6.3.4.20). Catalysed by 7-cyano-7-deazaguanine synthase: Xaut_1874.
Step 8: 7-Cyano-7-carbaguanine => 7-Aminomethyl-7-carbaguanine. 7-Aminomethyl-7-carbaguanine + 2 NADP+ <=> 7-Cyano-7-carbaguanine + 2 NADPH + 2 H+ (R07605, EC 1.7.1.13). Catalysed by 7-cyano-7-deazaguanine reductase: Xaut_4288.

[Reaction sequence 2 (genes listed for only part of it)]
Step 1: GTP => Formamidopyrimidine nucleoside triphosphate. Reaction R00428 (Xaut_1649), as in step 1 of reaction sequence 1.
Step 2: Formamidopyrimidine nucleoside triphosphate => 2,5-Diaminopyrimidine nucleoside triphosphate. Reaction R05046 (Xaut_1649), as in step 2 of reaction sequence 1.
Step 3: 2,5-Diaminopyrimidine nucleoside triphosphate => 2,5-Diamino-6-(5'-triphosphoryl-3',4'-trihydroxy-2'-oxopentyl)-amino-4-oxopyrimidine. Reaction R05048 (Xaut_1649), as in step 3 of reaction sequence 1.
Step 4: 2,5-Diamino-6-(5'-triphosphoryl-3',4'-trihydroxy-2'-oxopentyl)-amino-4-oxopyrimidine => 7,8-Dihydroneopterin 3'-triphosphate. Reaction R04639 (Xaut_1649), as in step 4 of reaction sequence 1.
Step 5: 7,8-Dihydroneopterin 3'-triphosphate => Dihydroneopterin phosphate. Reaction R04638. No gene is listed for this step.
Step 6: Dihydroneopterin phosphate => 7,8-Dihydroneopterin. Reaction R04621. No gene is listed for this step.
Step 7: 7,8-Dihydroneopterin => 6-(Hydroxymethyl)-7,8-dihydropterin. 7,8-Dihydroneopterin <=> Glycolaldehyde + 6-(Hydroxymethyl)-7,8-dihydropterin (R03504, EC 4.1.2.25). Catalysed by 7,8-dihydroneopterin aldolase/epimerase/oxygenase: Xaut_3529.
Step 8: 6-(Hydroxymethyl)-7,8-dihydropterin => 6-Hydroxymethyl-7,8-dihydropterin diphosphate. ATP + 6-(Hydroxymethyl)-7,8-dihydropterin <=> AMP + 6-Hydroxymethyl-7,8-dihydropterin diphosphate (R03503, EC 2.7.6.3). Catalysed by 2-amino-4-hydroxy-6-hydroxymethyldihydropteridine diphosphokinase: Xaut_2492.
Step 9: From the product of step 7: 6-(Hydroxymethyl)-7,8-dihydropterin => Dihydropteroate. 6-(Hydroxymethyl)-7,8-dihydropterin + 4-Aminobenzoate <=> Dihydropteroate + H2O (R03066, EC 2.5.1.15). Catalysed by dihydropteroate synthase: Xaut_2493.
Step 10: From the product of step 8: 6-Hydroxymethyl-7,8-dihydropterin diphosphate => Dihydropteroate. 6-Hydroxymethyl-7,8-dihydropterin diphosphate + 4-Aminobenzoate <=> Diphosphate + Dihydropteroate (R03067, EC 2.5.1.15). Catalysed by dihydropteroate synthase: Xaut_2493.
Step 11: Dihydropteroate => Dihydrofolate. ATP + Dihydropteroate + L-Glutamate <=> ADP + Orthophosphate + Dihydrofolate (R02237, EC 6.3.2.12, 6.3.2.17). Catalysed by dihydrofolate synthase / folylpolyglutamate synthase: Xaut_1697.
Step 12: Dihydrofolate <=> Tetrahydrofolate. Tetrahydrofolate + NAD+ <=> Dihydrofolate + NADH + H+ (R00936, EC 1.5.1.3). Catalysed by dihydrofolate reductase: Xaut_1420. Alternatively: Tetrahydrofolate + NADP+ <=> Dihydrofolate + NADPH + H+ (R00939, EC 1.5.1.3). Catalysed by dihydrofolate reductase: Xaut_1420.

[Further reactions]
* GTP => 2,5-Diamino-6-(5-phospho-D-ribosylamino)pyrimidin-4(3H)-one. GTP + 4 H2O <=> Formate + 2,5-Diamino-6-(5-phospho-D-ribosylamino)pyrimidin-4(3H)-one + 2 Orthophosphate (R00425, EC 3.5.4.25). Catalysed by GTP cyclohydrolase II: Xaut_2038; 3,4-dihydroxy 2-butanone 4-phosphate synthase / GTP cyclohydrolase II: Xaut_4136.
* 7,8-Dihydroneopterin 3'-triphosphate => 6-Pyruvoyltetrahydropterin. 7,8-Dihydroneopterin 3'-triphosphate <=> 6-Pyruvoyltetrahydropterin + Triphosphate (R04286, EC 4.2.3.12). Catalysed by 6-pyruvoyltetrahydropterin/6-carboxytetrahydropterin synthase: Xaut_3191.
* GTP => (8S)-3',8-Cyclo-7,8-dihydroguanosine 5'-triphosphate. GTP + S-Adenosyl-L-methionine + Reduced acceptor <=> (8S)-3',8-Cyclo-7,8-dihydroguanosine 5'-triphosphate + 5'-Deoxyadenosine + L-Methionine + Acceptor (R09394, EC 4.1.99.22). Catalysed by GTP 3',8-cyclase: Xaut_1387.
* (8S)-3',8-Cyclo-7,8-dihydroguanosine 5'-triphosphate => Precursor Z. (8S)-3',8-Cyclo-7,8-dihydroguanosine 5'-triphosphate + H2O <=> Precursor Z + Diphosphate (R11372, EC 4.6.1.17). Catalysed by cyclic pyranopterin monophosphate synthase: Xaut_4373.
* 7,8-Dihydroneopterin => 7,8-Dihydroxanthopterin. 7,8-Dihydroneopterin + Oxygen <=> 7,8-Dihydroxanthopterin + Formate + Glycolaldehyde (R11037, EC 1.13.11.81). Catalysed by 7,8-dihydroneopterin aldolase/epimerase/oxygenase: Xaut_3529.
* 7,8-Dihydroneopterin <=> 7,8-Dihydromonapterin (R11073, EC 5.1.99.8). Catalysed by 7,8-dihydroneopterin aldolase/epimerase/oxygenase: Xaut_3529.
* Dihydrofolate <=> Folate. Dihydrofolate + NAD+ <=> Folate + NADH + H+ (R02235, EC 1.5.1.3). Catalysed by dihydrofolate reductase: Xaut_1420.
* Folate => Tetrahydrofolate. Tetrahydrofolate + 2 NAD+ <=> Folate + 2 NADH + 2 H+ (R00937, EC 1.5.1.3). Catalysed by dihydrofolate reductase: Xaut_1420.
* Tetrahydrofolate <=> THF-L-glutamate. ATP + Tetrahydrofolate + L-Glutamate <=> ADP + Orthophosphate + THF-L-glutamate (R00942, EC 6.3.2.17). Catalysed by dihydrofolate synthase / folylpolyglutamate synthase: Xaut_1697.
* Folate => Tetrahydrofolate. Tetrahydrofolate + 2 NADP+ <=> Folate + 2 NADPH + 2 H+ (R00940, EC 1.5.1.3). Catalysed by dihydrofolate reductase: Xaut_1420.
* Dihydrofolate <=> Folate. Dihydrofolate + NADP+ <=> Folate + NADPH + H+ (R02236, EC 1.5.1.3). Catalysed by dihydrofolate reductase: Xaut_1420.
* 4a-Hydroxytetrahydrobiopterin => Dihydrobiopterin. 4a-Hydroxytetrahydrobiopterin <=> Dihydrobiopterin + H2O (R04734, EC 4.2.1.96). Catalysed by 4a-hydroxytetrahydrobiopterin dehydratase: Xaut_4534.
* 7,8-Dihydrobiopterin => Tetrahydrobiopterin. Tetrahydrobiopterin + NADP+ <=> 7,8-Dihydrobiopterin + NADPH + H+ (R11765, EC 1.5.1.3). Catalysed by dihydrofolate reductase: Xaut_1420.
* Chorismate => 4-Amino-4-deoxychorismate. Chorismate + L-Glutamine <=> 4-Amino-4-deoxychorismate + L-Glutamate (R01716, EC 2.6.1.85). Catalysed by para-aminobenzoate synthetase component I: Xaut_3582.
* 5,6,7,8-Tetrahydromethanopterin => Tetrahydrosarcinapterin. ATP + 5,6,7,8-Tetrahydromethanopterin + L-Glutamate <=> ADP + Orthophosphate + Tetrahydrosarcinapterin (R09594, EC 6.3.2.33). Catalysed by tetrahydromethanopterin:alpha-L-glutamate ligase: Xaut_1789.
* 7,8-Dihydromethanopterin => 5,6,7,8-Tetrahydromethanopterin. 5,6,7,8-Tetrahydromethanopterin + Acceptor <=> 7,8-Dihydromethanopterin + Reduced acceptor (R10802, EC 1.5.99.15). Catalysed by dihydromethanopterin reductase (acceptor): Xaut_4101.
* 5-Phospho-alpha-D-ribose 1-diphosphate + 4-Hydroxybenzoate => 4-(beta-D-Ribofuranosyl)phenol 5'-phosphate. 5-Phospho-alpha-D-ribose 1-diphosphate + 4-Hydroxybenzoate <=> 4-(beta-D-Ribofuranosyl)phenol 5'-phosphate + CO2 + Diphosphate (R11102, EC 2.4.2.54). Catalysed by beta-ribofuranosylaminobenzene 5'-phosphate synthase: Xaut_3535.
* THF-polyglutamate <=> THF-polyglutamate. ATP + THF-polyglutamate(n) + L-Glutamate <=> ADP + Orthophosphate + THF-polyglutamate(n+1) (R04241, EC 6.3.2.17). Catalysed by dihydrofolate synthase / folylpolyglutamate synthase: Xaut_1697.

The pathway described above: Folate biosynthesis - Xanthobacter versatilis
KEGG pathway xau00790
Class: Metabolism > Metabolism of cofactors and vitamins

[Modules complete in this genome]
* Molybdenum cofactor biosynthesis, GTP => molybdenum cofactor (M00880)
* PreQ1 biosynthesis, GTP => 7-Aminomethyl-7-deazaguanine (M00988)
